Pyrimidine biosynthesis in Methylocaldum marinum S8

Genome GCF_003584645.1 (Gammaproteobacteria); 10 of 10 orthologous groups present.

- PyrB, Asparta (COG0540; Hte carbamoyltransferase, catalytic subunit): sS8_RS17715 (WP_119630920.1, 330 aa)
- PyrC, Dihydroorotase (COG0418; EC 3.5.2.3): sS8_RS06585 (WP_119628947.1, 349 aa)
- AllB, Dihydroorotase (COG0044; EC 3.5.2.3): sS8_RS17710 (WP_170161146.1, 431 aa)
- PyrD, Dihydroorotate dehydrogenase (COG0167; EC 1.3.5.2): sS8_RS05870 (WP_119628827.1, 328 aa), sS8_RS19040 (WP_119631145.1, 336 aa)
- PyrE, Orotate phosphoribosyltransferase (COG0461; EC 2.4.2.10): sS8_RS20295 (WP_119632914.1, 213 aa)
- PyrF, Orotidine-5'-phosphate decarboxylase (COG0284; EC 4.1.1.23): sS8_RS13435 (WP_119630074.1, 244 aa)
- Adk, Adenylate kinase (COG0563; EC 2.7.4.3): sS8_RS24520 (WP_119632999.1, 177 aa), sS8_RS27215 (WP_119632504.1, 214 aa)
- PyrH, Uridylate kinase (COG0528; EC 2.7.4.22): sS8_RS12895 (WP_119629987.1, 240 aa)
- Ndk, Nucleoside diphosphate kinase (COG0105; EC 2.7.4.6): sS8_RS15580 (WP_119632831.1, 143 aa)
- PyrG, CTP synthase (UTP-ammonia lyase) (COG0504; EC 6.3.4.2): sS8_RS08745 (WP_119629315.1, 545 aa)
